Organism: Rattus norvegicus

Receptors in cell-cell communication lists:
Adcy5 (Adenylate cyclase type 5): listed by ConnectomeDB2025; inferred from the human pair; PMID 32894219
Adgrb1 (Adhesion G protein-coupled receptor B1): listed by ConnectomeDB2025; inferred from the human pair; PMID 32894219
Cd33: listed by ConnectomeDB2025; inferred from the human pair; PMID 28325905
Cd44 (CD44 antigen): listed by ConnectomeDB2025; inferred from the human pair; PMID 32894219
Gpr62: listed by ConnectomeDB2025; inferred from the human pair; PMID 32894219
Lair1 (Leukocyte-associated immunoglobulin-like receptor 1): listed by ConnectomeDB2025; inferred from the human pair; PMID 28325905
Met (Hepatocyte growth factor receptor): listed by ConnectomeDB2025; inferred from the human pair; PMID 32894219

Ligand: C1qc
Protein name: Complement C1q subcomponent subunit C